KIAA1549
Organism: Homo sapiens

Predicted complexes listed under this subunit:
ZNF365, KIAA1549 [hu.MAP3]
ZNF365, KIAA1549 [hu.MAP3]
OCM2, ZNF365, KIAA1549 [hu.MAP3]
OCM2, ZNF365, KIAA1549 [hu.MAP3]
OR6B1, OR51E1, KIAA1549 [hu.MAP3]
OR6B1, OR10A4, KIAA1549 [hu.MAP3]
OR6B1, OR51E1, OR10A4, KIAA1549 [hu.MAP3]